MapMan bin: Cytoskeleton organisation > microfilament network > actin organisation > regulator protein (CAP1)
Species: Hordeum vulgare
Database: MapMan bin assignment (PLAZA 5.0)
Identifier: 20.2.3.2
Parent bin: Cytoskeleton organisation > microfilament network > actin organisation

Genes assigned to this bin (1):
- Horvu_MOREX_4H01G055400
